L-tryptophan biosynthesis in Sphingobium ummariense RL-3

Class: Amino-acid biosynthesis. Proteins placed by automatic annotation (unreviewed entries).

Sub-pathway: L-tryptophan from chorismate
Step 1 of 5: anthranilate synthase (EC 4.1.3.27). Genes: trpE (M529_11220, T0KF61)
  chorismate + L-glutamine = anthranilate + pyruvate + L-glutamate + H(+) [RHEA:21732]
Step 2 of 5: anthranilate phosphoribosyltransferase (EC 2.4.2.18). Genes: trpD (M529_00415, T0JB79)
  N-(5-phospho-beta-D-ribosyl)anthranilate + diphosphate = 5-phospho-alpha-D-ribose 1-diphosphate + anthranilate [RHEA:11768]
Step 3 of 5: phosphoribosylanthranilate isomerase (EC 5.3.1.24). Genes: trpF (M529_20790, T0KA82)
  N-(5-phospho-beta-D-ribosyl)anthranilate = 1-(2-carboxyphenylamino)-1-deoxy-D-ribulose 5-phosphate [RHEA:21540]
Step 4 of 5: indole-3-glycerol-phosphate synthase (EC 4.1.1.48). Genes: trpC (M529_00420, T0KL58)
  1-(2-carboxyphenylamino)-1-deoxy-D-ribulose 5-phosphate + H(+) = (1S,2R)-1-C-(indol-3-yl)glycerol 3-phosphate + CO2 + H2O [RHEA:23476]
Step 5 of 5: tryptophan synthase (EC 4.2.1.20). Genes: trpA (M529_20800, T0INA7), trpB (M529_20795, T0K175)
  (1S,2R)-1-C-(indol-3-yl)glycerol 3-phosphate + L-serine = D-glyceraldehyde 3-phosphate + L-tryptophan + H2O [RHEA:10532]
